Organism: Pteropus vampyrus. Proteins placed by automatic annotation (unreviewed entries).

Member: cytochrome-c oxidase (EC 7.1.1.9). Genes: COX1 (A0A0U1YXG2), COI (A0A1D8DF90)
  4 Fe(II)-[cytochrome c] + O2 + 8 H(+)(in) = 4 Fe(III)-[cytochrome c] + 2 H2O + 4 H(+)(out) [RHEA:11436]
Other members. Genes: LOC105289274 (A0A6P3PZ28), LOC105294928 (A0A6P3QEK4), LOC105297836 (A0A6P3QN01), LOC105293916 (A0A6P3QPB3), LOC105302898 (A0A6P3R4U5), LOC105298839 (A0A6P3R5M1), LOC105303918 (A0A6P3R6L6), LOC105305502 (A0A6P3RD86), LOC105306845 (A0A6P3RF49), LOC105304499 (A0A6P3RND0), LOC105308883 (A0A6P3RUH6)

Pathway: oxidative phosphorylation (energy metabolism) in Pteropus vampyrus.
